Organism: Zoysia japonica ssp. nagirizaki
Source: MapMan bin assignment (PLAZA 5.0)

Protein (1):
Zjn_sc00162.1.g00030.1.am.mkhc

MapMan bin: Photosynthesis > photophosphorylation > linear electron flow > ferredoxin-NADP reductase (FNR) activity > FNR membrane-tethering
Identifier: 1.1.5.2.2
Parent bin: Photosynthesis > photophosphorylation > linear electron flow > ferredoxin-NADP reductase (FNR) activity
Child terms with annotated genes: Photosynthesis > photophosphorylation > linear electron flow > ferredoxin-NADP reductase (FNR) activity > FNR membrane-tethering > FNR-interacting protein (TIC62) (1)
